RrC4955_p1 targets
Raphanus raphanistrum, PlantRegMap

Method: promoter scan with the factor's binding motif, no further support

Genes with the motif in their promoter (214):
RrC1100_p3, RrC4708_p1, RrC26100_p1, RrC719_p8, RrC3690_p4, RrC17181_p1, RrC2857_p3, RrC3178_p2, RrC12104_p2, RrC11401_p1, RrC501_p7, RrC1210_p1, RrC2894_p1, RrC14161_p1, RrC560_p5, RrC500_p3, RrC14852_p1, RrC3070_p2, RrC22227_p1, RrC19854_p1, RrC445_p1, RrC1311_p3, RrC8521_p2, RrC6716_p2, RrC1039_p4,
RrC17877_p1, RrC9881_p2, RrC964_p3, RrC4839_p1, RrC432_p1, RrC25_p7, RrC6887_p3, RrC13436_p1, RrC5670_p3, RrC3129_p3, RrC5961_p1, RrC1543_p4, RrC13824_p1, RrC1145_p3, RrC8053_p2, RrC19_p1, RrC4895_p2, RrC10918_p1, RrC28219_p1, RrC8872_p2, RrC21359_p1, RrC7193_p2, RrC34925_p1, RrC1188_p2, RrC6897_p2,
RrC71_p6, RrC13663_p1, RrC177_p5, RrC5014_p3, RrC1504_p3, RrC2469_p1, RrC4149_p2, RrC457_p1, RrC20850_p2, RrC16113_p1, RrC425_p10, RrC628_p9, RrC1617_p4, RrC21476_p1, RrC3169_p3, RrC4476_p1, RrC917_p1, RrC619_p3, RrC2701_p5, RrC202_p4, RrC848_p2, RrC4108_p1, RrC5775_p4, RrC906_p6, RrC3061_p1,
RrC8547_p4, RrC14908_p1, RrC20317_p1, RrC11608_p1, RrC2732_p1, RrC1738_p5, RrC2199_p5, RrC4242_p3, RrC8461_p1, RrC906_p4, RrC932_p3, RrC98_p12, RrC28167_p1, RrC7194_p1, RrC5870_p1, RrC682_p3, RrC3076_p1, RrC985_p3, RrC1539_p2, RrC3646_p2, RrC5699_p1, RrC1543_p3, RrC11106_p1, RrC1335_p3, RrC132_p2,
RrC14595_p2, RrC5384_p1, RrC1170_p2, RrC10161_p1, RrC6436_p3, RrC1487_p2, RrC1561_p4, RrC4290_p2, RrC14200_p1, RrC685_p7, RrC6792_p1, RrC21789_p1, RrC286_p8, RrC4866_p1, RrC23959_p1, RrC1182_p6, RrC6254_p2, RrC5670_p2, RrC25351_p1, RrC2875_p4, RrC458_p2, RrC1320_p3, RrC3549_p1, RrC18597_p1, RrC1443_p1,
RrC472_p2, RrC723_p6, RrC479_p2, RrC5047_p2, RrC6738_p1, RrC8397_p1, RrC47590_p1, RrC10541_p1, RrC2214_p1, RrC13048_p1, RrC741_p4, RrC7435_p1, RrC1997_p3, RrC4910_p3, RrC2078_p5, RrC6447_p1, RrC4320_p2, RrC32293_p1, RrC7594_p1, RrC2642_p1, RrC1199_p2, RrC9372_p1, RrC2373_p5, RrC199_p10, RrC1276_p5,
RrC5152_p1, RrC1089_p3, RrC26201_p1, RrC286_p9, RrC6701_p3, RrC11972_p1, RrC10587_p1, RrC17242_p1, RrC4033_p1, RrC5113_p2, RrC2754_p1, RrC42_p6, RrC5327_p1, RrC22156_p1, RrC2241_p1, RrC12234_p2, RrC892_p6, RrC1162_p1, RrC13800_p1, RrC7137_p2, RrC7040_p1, RrC10390_p1, RrC1074_p2, RrC7274_p1, RrC38554_p1,
RrC4099_p3, RrC177_p6, RrC8730_p1, RrC16113_p2, RrC1276_p4, RrC1933_p4, RrC1906_p2, RrC9133_p3, RrC152_p3, RrC3598_p3, RrC5789_p3, RrC14231_p1, RrC3648_p1, RrC438_p2, RrC12336_p2, RrC1433_p3, RrC401_p4, RrC723_p7, RrC123_p6, RrC18400_p1, RrC589_p2, RrC13711_p1, RrC914_p2, RrC8232_p3, RrC49_p8,
RrC9138_p2, RrC1168_p4, RrC22159_p1, RrC13759_p1, RrC3027_p1, RrC17035_p1, RrC503_p2, RrC4565_p2, RrC7831_p2, RrC7973_p1, RrC1601_p2, RrC438_p1, RrC12363_p2, RrC4370_p1
